Pathway: Porphyrin metabolism - Chryseobacterium bernardetii
KEGG pathway cben00860
Organism: Chryseobacterium bernardetii (Prokaryotes > Bacteria > Bacteroidota > Chryseobacterium)
The steps and any description are KEGG's general ones. This genome's genes are matched to them by orthology.
Class: Metabolism > Metabolism of cofactors and vitamins

[Siroheme biosynthesis, glutamyl-tRNA => siroheme (module M00846, complete in this genome)]
1. L-Glutamyl-tRNA(Glu) => (S)-4-Amino-5-oxopentanoate. L-Glutamyl-tRNA(Glu) + NADPH + H+ <=> (S)-4-Amino-5-oxopentanoate + tRNA(Glu) + NADP+ (R04109, EC 1.2.1.70). Catalysed by glutamyl-tRNA reductase: hemA (EG339_06405).
2. (S)-4-Amino-5-oxopentanoate => 5-Aminolevulinate. 5-Aminolevulinate <=> (S)-4-Amino-5-oxopentanoate (R02272, EC 5.4.3.8). Catalysed by glutamate-1-semialdehyde 2,1-aminomutase: hemL (EG339_23415).
3. 5-Aminolevulinate => Porphobilinogen. 2 5-Aminolevulinate <=> Porphobilinogen + 2 H2O (R00036, EC 4.2.1.24). Catalysed by porphobilinogen synthase: hemB (EG339_24125).
4. Porphobilinogen => Hydroxymethylbilane. 4 Porphobilinogen + H2O <=> Hydroxymethylbilane + 4 Ammonia (R00084, EC 2.5.1.61). Catalysed by hydroxymethylbilane synthase: EG339_06400.
5. Hydroxymethylbilane => Uroporphyrinogen III. Hydroxymethylbilane <=> Uroporphyrinogen III + H2O (R03165, EC 4.2.1.75). Catalysed by uroporphyrinogen-III synthase: EG339_06395, EG339_06850.
6. Uroporphyrinogen III => Precorrin 2. 2 S-Adenosyl-L-methionine + Uroporphyrinogen III <=> 2 S-Adenosyl-L-homocysteine + Precorrin 2 (R03194, EC 2.1.1.107). Catalysed by uroporphyrin-III C-methyltransferase / precorrin-2 dehydrogenase / sirohydrochlorin ferrochelatase: cobA (EG339_18375).
7. Precorrin 2 => Sirohydrochlorin. Precorrin 2 + NAD+ <=> Sirohydrochlorin + NADH + H+ (R03947, EC 1.3.1.76). Catalysed by uroporphyrin-III C-methyltransferase / precorrin-2 dehydrogenase / sirohydrochlorin ferrochelatase: cobA.
8. Sirohydrochlorin => Siroheme. Siroheme + 2 H+ <=> Fe2+ + Sirohydrochlorin (R02864, EC 4.99.1.4). Catalysed by uroporphyrin-III C-methyltransferase / precorrin-2 dehydrogenase / sirohydrochlorin ferrochelatase: cobA.

[Heme biosynthesis, plants and bacteria, glutamate => heme (module M00121, partly present)]
1. L-Glutamate => L-Glutamyl-tRNA(Glu). Reaction R05578. No gene is listed for this step.
2. L-Glutamyl-tRNA(Glu) => (S)-4-Amino-5-oxopentanoate. Reaction R04109 (hemA), as in step 1 of module M00846.
3. (S)-4-Amino-5-oxopentanoate => 5-Aminolevulinate. Reaction R02272 (hemL), as in step 2 of module M00846.
4. 5-Aminolevulinate => Porphobilinogen. Reaction R00036 (hemB), as in step 3 of module M00846.
5. Porphobilinogen => Hydroxymethylbilane. Reaction R00084 (EG339_06400), as in step 4 of module M00846.
6. Hydroxymethylbilane => Uroporphyrinogen III. Reaction R03165 (EG339_06395, EG339_06850), as in step 5 of module M00846.
7. Uroporphyrinogen III => Coproporphyrinogen III. Uroporphyrinogen III <=> Coproporphyrinogen III + 4 CO2 (R03197, EC 4.1.1.37). Catalysed by uroporphyrinogen decarboxylase: hemE (EG339_06390).
8. Coproporphyrinogen III => Protoporphyrinogen IX. Coproporphyrinogen III + 2 S-Adenosyl-L-methionine <=> Protoporphyrinogen IX + 2 CO2 + 2 L-Methionine + 2 5'-Deoxyadenosine (R06895, EC 1.3.98.3). Catalysed by oxygen-independent coproporphyrinogen III oxidase: hemN (EG339_14755).
9. Protoporphyrinogen IX => Protoporphyrin. Protoporphyrinogen IX + 3 Acceptor <=> Protoporphyrin + 3 Reduced acceptor (R12605, EC 1.3.99.-). Catalysed by protoporphyrinogen IX oxidase: EG339_14000.
10. Protoporphyrin => Heme. Protoporphyrin + Fe2+ <=> Heme + 2 H+ (R00310, EC 4.98.1.1). Catalysed by protoporphyrin/coproporphyrin ferrochelatase: EG339_00890, EG339_19940.

[Further reactions]
- Cob(II)yrinate a,c diamide => Adenosyl cobyrinate a,c diamide. 2 ATP + 2 Cob(II)yrinate a,c diamide + [Reduced NADPH---hemoprotein reductase] <=> 2 Triphosphate + 2 Adenosyl cobyrinate a,c diamide + [Oxidized NADPH---hemoprotein reductase] (R12184, EC 2.5.1.17). Catalysed by cob(I)alamin adenosyltransferase: EG339_24085.
- Dimethylbenzimidazole => N1-(5-Phospho-alpha-D-ribosyl)-5,6-dimethylbenzimidazole. Nicotinate D-ribonucleotide + Dimethylbenzimidazole <=> Nicotinate + N1-(5-Phospho-alpha-D-ribosyl)-5,6-dimethylbenzimidazole + H+ (R04148, EC 2.4.2.21). Catalysed by nicotinate-nucleotide--dimethylbenzimidazole phosphoribosyltransferase: cobT (EG339_13185).
- N1-(5-Phospho-alpha-D-ribosyl)-5,6-dimethylbenzimidazole => alpha-Ribazole. N1-(5-Phospho-alpha-D-ribosyl)-5,6-dimethylbenzimidazole + H2O <=> alpha-Ribazole + Orthophosphate (R04594, EC 3.1.3.73). Catalysed by alpha-ribazole phosphatase: EG339_13195.
- Adenosine-GDP-cobinamide + alpha-Ribazole => Cobamide coenzyme. Cobamide coenzyme + GMP <=> Adenosine-GDP-cobinamide + alpha-Ribazole (R05223, EC 2.7.8.26). Catalysed by adenosylcobinamide-GDP ribazoletransferase: EG339_13190.
- Coproporphyrin III => Fe-coproporphyrin III. Fe-coproporphyrin III + 2 H+ <=> Coproporphyrin III + Fe2+ (R11329, EC 4.99.1.9). Catalysed by protoporphyrin/coproporphyrin ferrochelatase: EG339_00890, EG339_19940.
- Cob(I)yrinate a,c diamide => Adenosyl cobyrinate a,c diamide. Cob(I)yrinate a,c diamide + ATP <=> Adenosyl cobyrinate a,c diamide + Triphosphate (R05220, EC 2.5.1.17). Catalysed by cob(I)alamin adenosyltransferase: EG339_24085.
- Uroporphyrinogen I => Coproporphyrinogen I. Uroporphyrinogen I <=> Coproporphyrinogen I + 4 CO2 (R04972, EC 4.1.1.37). Catalysed by uroporphyrinogen decarboxylase: hemE.
- Protoporphyrin => Magnesium protoporphyrin. ATP + Protoporphyrin + Magnesium cation + H2O <=> ADP + Orthophosphate + Magnesium protoporphyrin + 2 H+ (R03877, EC 6.6.1.1). Catalysed by magnesium chelatase subunit I: EG339_08930.
- Cob(I)alamin => Cobamide coenzyme. ATP + Cob(I)alamin <=> Triphosphate + Cobamide coenzyme (R01492, EC 2.5.1.17). Catalysed by cob(I)alamin adenosyltransferase: EG339_24085.
- Cobinamide => Adenosyl cobinamide. ATP + Cobinamide <=> Triphosphate + Adenosyl cobinamide (R07268, EC 2.5.1.17). Catalysed by cob(I)alamin adenosyltransferase: EG339_24085.

[Modules complete in this genome]
- Siroheme biosynthesis, glutamyl-tRNA => siroheme (M00846)
